Organism: Pseudomonas trivialis. Proteins placed by automatic annotation (unreviewed entries).

Sub-pathway: 3,4-dihydroxybenzoate from 3-dehydroquinate
Step 2 of 2: 3-dehydroshikimate dehydratase (EC 4.2.1.118). Genes: AA957_18285 (A0A0H5AD59)
  3-dehydroshikimate = 3,4-dihydroxybenzoate + H2O [RHEA:24848]

Pathway: 3,4-dihydroxybenzoate biosynthesis (aromatic compound metabolism) in Pseudomonas trivialis.
